Organism: Vulgatibacter incomptus. Proteins placed by automatic annotation (unreviewed entries).

Sub-pathway: 2-hydroxy-3-oxobutyl phosphate from D-ribulose 5-phosphate
Step 1 of 1: 3,4-dihydroxy-2-butanone-4-phosphate synthase (EC 4.1.99.12). Genes: ribB (AKJ08_1622, A0A0K1PCJ7)
  D-ribulose 5-phosphate = (2S)-2-hydroxy-3-oxobutyl phosphate + formate + H(+) [RHEA:18457]

Sub-pathway: 5-amino-6-(D-ribitylamino)uracil from GTP
Step 1 of 4: GTP cyclohydrolase II (EC 3.5.4.25). Genes: ribA (AKJ08_2602, A0A0K1PFD0)
  GTP + 4 H2O = 2,5-diamino-6-hydroxy-4-(5-phosphoribosylamino)-pyrimidine + formate + 2 phosphate + 3 H(+) [RHEA:23704]
Step 2 of 4: diaminohydroxyphosphoribosylaminopyrimidine deaminase (EC 3.5.4.26); 5-amino-6-(5-phosphoribosylamino)uracil reductase (EC 1.1.1.193). Genes: AKJ08_1625 (A0A0K1PCH9)
  2,5-diamino-6-hydroxy-4-(5-phosphoribosylamino)-pyrimidine + H2O + H(+) = 5-amino-6-(5-phospho-D-ribosylamino)uracil + NH4(+) [RHEA:21868]
  5-amino-6-(5-phospho-D-ribitylamino)uracil + NADP(+) = 5-amino-6-(5-phospho-D-ribosylamino)uracil + NADPH + H(+) [RHEA:17845]

Sub-pathway: riboflavin from 2-hydroxy-3-oxobutyl phosphate and 5-amino-6-(D-ribitylamino)uracil
Step 1 of 2: 6,7-dimethyl-8-ribityllumazine synthase (EC 2.5.1.78). Genes: ribH (AKJ08_1621, A0A0K1PDQ4)
  (2S)-2-hydroxy-3-oxobutyl phosphate + 5-amino-6-(D-ribitylamino)uracil = 6,7-dimethyl-8-(1-D-ribityl)lumazine + phosphate + 2 H2O + H(+) [RHEA:26152]

Pathway: riboflavin biosynthesis (cofactor biosynthesis) in Vulgatibacter incomptus.
